# Amino acid metabolism > degradation > aromatic amino acid > tyrosine > fumarylacetoacetate hydrolase (FAH)

Organism: Calamus simplicifolius
Source: MapMan bin assignment (PLAZA 5.0)

Genes assigned to this bin (1):
- CALSI_Maker00026390

Identifier: 4.2.8.4.4
Parent bin: Amino acid metabolism > degradation > aromatic amino acid > tyrosine
